MapMan bin: Cell wall organisation > cellulose > cellulose synthase complex (CSC) > secondary cell wall CSC > regulatory protein (TED)
Species: Trifolium pratense
Database: MapMan bin assignment (PLAZA 5.0)
Identifier: 21.1.1.5.1
Parent bin: Cell wall organisation > cellulose > cellulose synthase complex (CSC) > secondary cell wall CSC

Genes assigned to this bin (2):
- TPR.G12083
- TPR.G33315
